Organism: Alkalithermobacter paradoxus. Proteins placed by automatic annotation (unreviewed entries).

Sub-pathway: XMP from xanthine
Step 1 of 1: xanthine phosphoribosyltransferase (EC 2.4.2.22). Genes: xpt (CLOTH_19090, A0A1V4I4J3)
  XMP + diphosphate = xanthine + 5-phospho-alpha-D-ribose 1-diphosphate [RHEA:10800]

Pathway: XMP biosynthesis via salvage pathway (purine metabolism) in Alkalithermobacter paradoxus.
